Glucose-6-phosphate 1-dehydrogenase (Zw, UniProt Q9VWE3)

Organism: Drosophila melanogaster
EC: 1.1.1.49
Copies in the complex: 4

Function
Catalyzes the rate-limiting step of the oxidative pentose-phosphate pathway, which represents a route for the dissimilation of carbohydrates besides glycolysis. The main function of this enzyme is to provide reducing power (NADPH) and pentose phosphates for fatty acid and nucleic acid synthesis (By similarity).

Reactions catalysed
β-D-Glucose 6-phosphate + NADP => Gluconolactone + NADPH
β-D-Glucose 6-phosphate + NADP <=> 6-Phosphonoglucono-D-lactone + NADPH + Hydrogen Ion